Organism: Bursaphelenchus okinawaensis. Proteins placed by automatic annotation (unreviewed entries).

Other members. Genes: BOKJ2_LOCUS1186 (A0A811JT77), BOKJ2_LOCUS1686 (A0A811JU42), BOKJ2_LOCUS1654 (A0A811JV52), BOKJ2_LOCUS2532 (A0A811JZW0), BOKJ2_LOCUS2526 (A0A811K0W6), BOKJ2_LOCUS3131 (A0A811K3E6), BOKJ2_LOCUS3160 (A0A811K3W7), BOKJ2_LOCUS3721 (A0A811K845), BOKJ2_LOCUS4927 (A0A811KA84), BOKJ2_LOCUS4225 (A0A811KAL9), BOKJ2_LOCUS4255 (A0A811KAQ3), BOKJ2_LOCUS5029 (A0A811KB13), BOKJ2_LOCUS5065 (A0A811KC83), BOKJ2_LOCUS6342 (A0A811KI26), BOKJ2_LOCUS6116 (A0A811KK53), BOKJ2_LOCUS6345 (A0A811KKD5), BOKJ2_LOCUS7279 (A0A811KN14), BOKJ2_LOCUS7989 (A0A811KRJ0), BOKJ2_LOCUS8111 (A0A811KT33), BOKJ2_LOCUS8414 (A0A811KU94), BOKJ2_LOCUS8626 (A0A811KW66), BOKJ2_LOCUS9504 (A0A811L1G4), BOKJ2_LOCUS9279 (A0A811L1N1), BOKJ2_LOCUS9636 (A0A811L3Q3), BOKJ2_LOCUS10232 (A0A811L5C6), BOKJ2_LOCUS10822 (A0A811L6X3), BOKJ2_LOCUS11501 (A0A811LAA3), BOKJ2_LOCUS11926 (A0A811LG36), BOKJ2_LOCUS13040 (A0A811LKF6), BOKJ2_LOCUS13255 (A0A811LLQ5), BOKJ2_LOCUS13107 (A0A811LNN0), BOKJ2_LOCUS13167 (A0A811LNU0), BOKJ2_LOCUS14223 (A0A811LQ87)

Pathway: protein ubiquitination (protein modification) in Bursaphelenchus okinawaensis.
